EMBL GEMs Marinobacterium rhizophilum DSM 18822: Transport, Inner Membrane
Organism: Marinobacterium rhizophilum DSM 18822
142 reactions and 104 genes.
The model file names no subsystems; reactions are grouped by the subsystem or pathway that their identifiers have in BiGG, VMH, KEGG or MetaCyc, so a group may be only a fragment of its pathway.

reaction | equation | compartment | EC | gene rule | PMID
12DGR161tipp: 1,2 diacylglycerol transport via flipping (periplasm to cytoplasm, n-C16:1) | 1,2-Diacyl-sn-glycerol (dihexadec-9-enoyl, n-C16:1) [periplasm] → 1,2-Diacyl-sn-glycerol (dihexadec-9-enoyl, n-C16:1) [cytosol] | several | - | - | -
12DGR181tipp: 1,2 diacylglycerol transport via flipping (periplasm to cytoplasm, n-C18:1) | 1,2-Diacyl-sn-glycerol (dioctadec-11-enoyl, n-C18:1) [periplasm] → 1,2-Diacyl-sn-glycerol (dioctadec-11-enoyl, n-C18:1) [cytosol] | several | - | - | -
2AGPE120tipp: 2-Acyl-sn-glycero-3-phosphoethanolamine (n-C12:0) transporter via facilitated diffusion (periplasm) | 2-Acyl-sn-glycero-3-phosphoethanolamine (n-C12:0) [periplasm] → 2-Acyl-sn-glycero-3-phosphoethanolamine (n-C12:0) [cytosol] | several | - | - | -
2AGPE140tipp: 2-Acyl-sn-glycero-3-phosphoethanolamine (n-C14:0) transporter via facilitated diffusion (periplasm) | 2-Acyl-sn-glycero-3-phosphoethanolamine (n-C14:0) [periplasm] → 2-Acyl-sn-glycero-3-phosphoethanolamine (n-C14:0) [cytosol] | several | - | - | -
2AGPE141tipp: 2-Acyl-sn-glycero-3-phosphoethanolamine (n-C14:1) transporter via facilitated diffusion (periplasm) | 2-Acyl-sn-glycero-3-phosphoethanolamine (n-C14:1) [periplasm] → 2-Acyl-sn-glycero-3-phosphoethanolamine (n-C14:1) [cytosol] | several | - | - | -
2AGPE161tipp: 2-Acyl-sn-glycero-3-phosphoethanolamine (n-C16:1) transporter via facilitated diffusion (periplasm) | 2-Acyl-sn-glycero-3-phosphoethanolamine (n-C16:1) [periplasm] → 2-Acyl-sn-glycero-3-phosphoethanolamine (n-C16:1) [cytosol] | several | - | - | -
2AGPE181tipp: 2-Acyl-sn-glycero-3-phosphoethanolamine (n-C18:1) transporter via facilitated diffusion (periplasm) | 2-Acyl-sn-glycero-3-phosphoethanolamine (n-C18:1) [periplasm] → 2-Acyl-sn-glycero-3-phosphoethanolamine (n-C18:1) [cytosol] | several | - | - | -
2AGPG120tipp: 2-Acyl-sn-glycero-3-phosphoglycerol (n-C12:0) transporter via facilitated diffusion (periplasm) | 2-Acyl-sn-glycero-3-phosphoglycerol (n-C12:0) [periplasm] → 2-Acyl-sn-glycero-3-phosphoglycerol (n-C12:0) [cytosol] | several | - | - | -
2AGPG140tipp: 2-Acyl-sn-glycero-3-phosphoglycerol (n-C14:0) transporter via facilitated diffusion (periplasm) | 2-Acyl-sn-glycero-3-phosphoglycerol (n-C14:0) [periplasm] → 2-Acyl-sn-glycero-3-phosphoglycerol (n-C14:0) [cytosol] | several | - | - | -
2AGPG141tipp: 2-Acyl-sn-glycero-3-phosphoglycerol (n-C14:1) transporter via facilitated diffusion (periplasm) | 2-Acyl-sn-glycero-3-phosphoglycerol (n-C14:1) [periplasm] → 2-Acyl-sn-glycero-3-phosphoglycerol (n-C14:1) [cytosol] | several | - | - | -
2AGPG160tipp: 2-Acyl-sn-glycero-3-phosphoglycerol (n-C16:0) transporter via facilitated diffusion (periplasm) | 2-Acyl-sn-glycero-3-phosphoglycerol (n-C16:0) [periplasm] → 2-Acyl-sn-glycero-3-phosphoglycerol (n-C16:0) [cytosol] | several | - | - | -
2AGPG161tipp: 2-Acyl-sn-glycero-3-phosphoglycerol (n-C16:1) transporter via facilitated diffusion (periplasm) | 2-Acyl-sn-glycero-3-phosphoglycerol (n-C16:1) [periplasm] → 2-Acyl-sn-glycero-3-phosphoglycerol (n-C16:1) [cytosol] | several | - | - | -
2AGPG180tipp: 2-Acyl-sn-glycero-3-phosphoglycerol (n-C18:0) transporter via facilitated diffusion (periplasm) | 2-Acyl-sn-glycero-3-phosphoglycerol (n-C18:0) [periplasm] → 2-Acyl-sn-glycero-3-phosphoglycerol (n-C18:0) [cytosol] | several | - | - | -
2AGPG181tipp: 2-Acyl-sn-glycero-3-phosphoglycerol (n-C18:1) transporter via facilitated diffusion (periplasm) | 2-Acyl-sn-glycero-3-phosphoglycerol (n-C18:1) [periplasm] → 2-Acyl-sn-glycero-3-phosphoglycerol (n-C18:1) [cytosol] | several | - | - | -
2DHGLCNkt_tpp: 2DHGLCNkt tpp | H+ [periplasm] + 2-Dehydro-D-gluconate [periplasm] → H+ [cytosol] + 2-Dehydro-D-gluconate [cytosol] | several | - | - | -
34DHCINMtpp: DHCINM transport via diffusion   periplasm | 3,4-Dihydroxy-trans-cinnamate [periplasm] ⇌ 3,4-Dihydroxy-trans-cinnamate [cytosol] | several | - | - | -
3MBt2pp: H+/Isovalerate symport (periplasm) | H+ [periplasm] + 3-Methylbutanoic acid [periplasm] → H+ [cytosol] + 3-Methylbutanoic acid [cytosol] | several | - | WP_026291737.1 | -
3MBt4pp: Na+/Isovalerate symport (periplasm) | Sodium [periplasm] + 3-Methylbutanoic acid [periplasm] → Sodium [cytosol] + 3-Methylbutanoic acid [cytosol] | several | - | WP_026291737.1 | -
4HOXPACt2pp: 4 hydroxyphenylacetate transport in via proton symport periplasm | H+ [periplasm] + 4-Hydroxyphenylacetate [periplasm] → H+ [cytosol] + 4-Hydroxyphenylacetate [cytosol] | several | - | WP_020683894.1 | -
ACt2rpp: Acetate reversible transport via proton symport (periplasm) | Acetate [periplasm] + H+ [periplasm] ⇌ Acetate [cytosol] + H+ [cytosol] | several | - | WP_026291737.1 | -
ACt4pp: Na+/Acetate symport (periplasm) | Acetate [periplasm] + Sodium [periplasm] ⇌ Acetate [cytosol] + Sodium [cytosol] | several | - | WP_026291737.1 | -
ADEt2rpp: Adenine transport via proton symport (reversible) (periplasm) | Adenine [periplasm] + H+ [periplasm] ⇌ Adenine [cytosol] + H+ [cytosol] | several | - | WP_020682637.1 or WP_020682646.1 or WP_020683335.1 | -
ALAabcpp: L-alanine transport via ABC system (periplasm) | ATP [cytosol] + H2O [cytosol] + L-Alanine [periplasm] → ADP [cytosol] + L-Alanine [cytosol] + H+ [cytosol] + Phosphate [cytosol] | several | - | WP_020683521.1 and WP_020683522.1 and WP_026291962.1 and WP_026291963.1 and WP_026291964.1 | -
ALAALAabcpp: D-alanyl-D-alanine (DalaDala) transport via ABC system (periplasm) | ATP [cytosol] + H2O [cytosol] + D-Alanyl-D-alanine [periplasm] → ADP [cytosol] + D-Alanyl-D-alanine [cytosol] + H+ [cytosol] + Phosphate [cytosol] | several | - | (WP_020680300.1 and WP_020680302.1 and WP_020683140.1 and WP_020683142.1 and WP_020683144.1) or (WP_020680300.1 and WP_020680302.1 and WP_020683140.1 and WP_020683144.1 and WP_020683360.1) or (WP_020680302.1 and WP_020683142.1 and WP_020683144.1 and WP_020683361.1 and WP_026291566.1) | -
ALLTNt2rpp: Allantoin transport in via proton symport (periplasm) | Allantoin [periplasm] + H+ [periplasm] ⇌ Allantoin [cytosol] + H+ [cytosol] | several | - | WP_020683687.1 | -
ASNt2rpp: L-asparagine reversible transport via proton symport (periplasm) | L-Asparagine [periplasm] + H+ [periplasm] ⇌ L-Asparagine [cytosol] + H+ [cytosol] | several | - | - | -
ASPabcpp: L-aspartate transport via ABC system (periplasm) | ATP [cytosol] + H2O [cytosol] + L-Aspartate [periplasm] → ADP [cytosol] + L-Aspartate [cytosol] + H+ [cytosol] + Phosphate [cytosol] | several | 3.6.3.21 | WP_020683647.1 and WP_020683648.1 and WP_020683649.1 and WP_020683650.1 | -
ASPt2pp: L-aspartate transport in via proton symport (periplasm) | L-Aspartate [periplasm] + H+ [periplasm] → L-Aspartate [cytosol] + H+ [cytosol] | several | - | WP_020681028.1 | -
BTOHt2rpp: Butanol transport via proton symport (periplasm) | H+ [periplasm] + Butanol [periplasm] ⇌ H+ [cytosol] + Butanol [cytosol] | several | - | - | -
BUTt2rpp: Butyrate transport via proton symport, reversible (periplasm) | Butyrate (n-C4:0) [periplasm] + H+ [periplasm] ⇌ Butyrate (n-C4:0) [cytosol] + H+ [cytosol] | several | - | WP_026291737.1 | -
BUTt4pp: Butyrate transport via sodium symport (periplasm) | Butyrate (n-C4:0) [periplasm] + Sodium [periplasm] → Butyrate (n-C4:0) [cytosol] + Sodium [cytosol] | several | - | WP_026291737.1 | -
BZALt2pp: Benzaldehyde transport in via proton symport (periplasm) | H+ [periplasm] + Benzaldehyde [periplasm] → H+ [cytosol] + Benzaldehyde [cytosol] | several | - | - | -
BZt1pp: Benzoate transport in via proton symport (periplasm) | H+ [periplasm] + Benzoate [periplasm] → H+ [cytosol] + Benzoate [cytosol] | several | - | WP_020680552.1 | -
CGLYabcpp: L-Cysteinylglycine (Cys-Gly) transport via ABC system (periplasm) | ATP [cytosol] + H2O [cytosol] + Cys-Gly [periplasm] → ADP [cytosol] + Cys-Gly [cytosol] + H+ [cytosol] + Phosphate [cytosol] | several | - | (WP_020680300.1 and WP_020680302.1 and WP_020683140.1 and WP_020683142.1 and WP_020683144.1) or (WP_020680300.1 and WP_020680302.1 and WP_020683140.1 and WP_020683144.1 and WP_020683360.1) or (WP_020680302.1 and WP_020683142.1 and WP_020683144.1 and WP_020683361.1 and WP_026291566.1) | -
CHLt2pp: Choline transport via proton symport (periplasm) | Choline [periplasm] + H+ [periplasm] → Choline [cytosol] + H+ [cytosol] | several | - | WP_020680853.1 or WP_020682374.1 | -
CITt7pp: Citrate transport via succinate antiport (periplasm) | Succinate [cytosol] + Citrate [periplasm] → Citrate [cytosol] + Succinate [periplasm] | several | - | WP_020680522.1 | -
CITt_kt: CITt kt | Citrate [periplasm] + H+ [periplasm] → Citrate [cytosol] + H+ [cytosol] | several | - | WP_020683546.1 | -
CO2tpp: CO2 transporter via diffusion (periplasm) | CO2 [periplasm] ⇌ CO2 [cytosol] | several | - | none (spontaneous) | -
CONFRLtpp: Conyferyl alcohol transport via diffusion   periplasm | Coniferol [periplasm] ⇌ Coniferol [cytosol] | several | - | - | -
CSNt2pp: Cytosine transport in via proton symport (periplasm) | Cytosine [periplasm] + H+ [periplasm] → Cytosine [cytosol] + H+ [cytosol] | several | - | WP_026291664.1 | -
CUabcpp: Copper transport via ABC system (periplasm) | ATP [cytosol] + H2O [cytosol] + Cu2+ [periplasm] → ADP [cytosol] + Cu2+ [cytosol] + H+ [cytosol] + Phosphate [cytosol] | several | 3.6.3.4 | WP_020681919.1 | -
CYNTt2pp: Cyanate transport via proton symport (periplasm) | Cyanate [periplasm] + H+ [periplasm] → Cyanate [cytosol] + H+ [cytosol] | several | - | WP_020681938.1 | -
DALAt2pp: D-alanine transport in via proton symport (periplasm) | D-Alanine [periplasm] + H+ [periplasm] → D-Alanine [cytosol] + H+ [cytosol] | several | - | - | -
ETOHtrpp: Ethanol reversible transport via diffusion (periplasm) | Ethanol [periplasm] ⇌ Ethanol [cytosol] | several | - | none (spontaneous) | -
FACOAL40It2pp: Fatty-acid--CoA ligase (isobutanoate transport via vectoral Co-A coupling) | ATP [cytosol] + Coenzyme A [cytosol] + H+ [periplasm] + Isobutyrate [periplasm] → AMP [cytosol] + H+ [cytosol] + Diphosphate [cytosol] + Isobutyryl-CoA [cytosol] | several | - | WP_020679663.1 | -
FACOAL40t2pp: Fatty-acid--CoA ligase (butanoate transport via vectoral Co-A coupling) | ATP [cytosol] + Coenzyme A [cytosol] + Butyrate (n-C4:0) [periplasm] + H+ [periplasm] → AMP [cytosol] + Butanoyl-CoA [cytosol] + H+ [cytosol] + Diphosphate [cytosol] | several | - | WP_020679663.1 | -
FACOAL50It2pp: Fatty-acid--CoA ligase (isovalerate transport via vectoral Co-A coupling) | ATP [cytosol] + Coenzyme A [cytosol] + H+ [periplasm] + 3-Methylbutanoic acid [periplasm] → AMP [cytosol] + H+ [cytosol] + Diphosphate [cytosol] + Isovaleryl-CoA [cytosol] | several | - | WP_020679663.1 | -
FE2Gabcpp: Iron (II) transport via ABC system (GTP) (periplasm) | GTP [cytosol] + H2O [cytosol] + Fe2+ [periplasm] → Fe2+ [cytosol] + GDP [cytosol] + H+ [cytosol] + Phosphate [cytosol] | several | - | WP_020680576.1 | -
FE3Gabcpp: Iron (III) transport via ABC system (GTP) (periplasm) | GTP [cytosol] + H2O [cytosol] + Fe3+ [periplasm] → Fe3+ [cytosol] + GDP [cytosol] + H+ [cytosol] + Phosphate [cytosol] | several | - | WP_020680576.1 | -
FORtppi: Formate transport via diffusion (cytoplasm to periplasm) | Formate [cytosol] → Formate [periplasm] | several | - | - | -
FUCtpp: L-fucose transport via proton symport (periplasm) | L-Fucose [periplasm] + H+ [periplasm] ⇌ L-Fucose [cytosol] + H+ [cytosol] | several | - | WP_020681412.1 | -
G3PEabcpp: Sn-glycerol-3-phosphoethanolamine transport via ABC system (periplasm) | ATP [cytosol] + H2O [cytosol] + Sn-Glycero-3-phosphoethanolamine [periplasm] → ADP [cytosol] + Sn-Glycero-3-phosphoethanolamine [cytosol] + H+ [cytosol] + Phosphate [cytosol] | several | - | - | -
GALabcpp: D-galactose transport via ABC system (periplasm) | ATP [cytosol] + H2O [cytosol] + D-Galactose [periplasm] → ADP [cytosol] + D-Galactose [cytosol] + H+ [cytosol] + Phosphate [cytosol] | several | 3.6.3.17 | (WP_020681167.1 and WP_020683032.1 and WP_020683426.1) or (WP_020681167.1 and WP_020683426.1 and WP_026291642.1) or (WP_020681168.1 and WP_020683032.1 and WP_020683425.1) or (WP_020683830.1 and WP_020683922.1 and WP_020683923.1 and WP_083928538.1) or (WP_020683921.1 and WP_020683922.1 and WP_020683923.1 and WP_083928538.1) | -
GLCabcpp: D-glucose transport via ABC system (periplasm) | ATP [cytosol] + H2O [cytosol] + D-Glucose [periplasm] → ADP [cytosol] + D-Glucose [cytosol] + H+ [cytosol] + Phosphate [cytosol] | several | 3.6.3.17 | (WP_020681167.1 and WP_020683032.1 and WP_020683426.1) or (WP_020681167.1 and WP_020683426.1 and WP_026291642.1) or (WP_020681168.1 and WP_020683032.1 and WP_020683425.1) or (WP_020681415.1 and WP_020681416.1 and WP_020681418.1 and WP_026291683.1) | -
GLNabcpp: L-glutamine transport via ABC system (periplasm) | ATP [cytosol] + H2O [cytosol] + L-Glutamine [periplasm] → ADP [cytosol] + L-Glutamine [cytosol] + H+ [cytosol] + Phosphate [cytosol] | several | 3.6.3.21 | (WP_020682304.1 and WP_020683825.1) or (WP_020681025.1 and WP_020682304.1 and WP_020683825.1) | -
GLUabcpp: L-glutamate transport via ABC system (periplasm) | ATP [cytosol] + H2O [cytosol] + L-Glutamate [periplasm] → ADP [cytosol] + L-Glutamate [cytosol] + H+ [cytosol] + Phosphate [cytosol] | several | 3.6.3.21 | WP_020683647.1 and WP_020683648.1 and WP_020683649.1 and WP_020683650.1 | -
GLUt2rpp: L-glutamate transport via proton symport, reversible (periplasm) | L-Glutamate [periplasm] + H+ [periplasm] ⇌ L-Glutamate [cytosol] + H+ [cytosol] | several | - | WP_020681028.1 | -
GLYBabcpp: Glycine betaine transport via ABC system (periplasm) | ATP [cytosol] + H2O [cytosol] + Glycine betaine [periplasm] → ADP [cytosol] + Glycine betaine [cytosol] + H+ [cytosol] + Phosphate [cytosol] | several | - | WP_020679394.1 and WP_020679395.1 and WP_020679396.1 | -
GLYC3Pabcpp: Sn-Glycerol 3-phosphate transport via ABC system (periplasm) | ATP [cytosol] + H2O [cytosol] + Glycerol 3-phosphate [periplasm] → ADP [cytosol] + Glycerol 3-phosphate [cytosol] + H+ [cytosol] + Phosphate [cytosol] | several | 3.6.3.20 | - | -
GLYCtpp: Glycerol transport via channel (periplasm) | Glycerol [cytosol] ⇌ Glycerol [periplasm] | several | - | none (spontaneous) | -
GUAt2pp: Guanine transport in via proton symport (periplasm) | Guanine [periplasm] + H+ [periplasm] → Guanine [cytosol] + H+ [cytosol] | several | - | WP_020682646.1 or WP_020683335.1 | -
GUAtpp: Guanine transport via diffusion (periplasm) | Guanine [periplasm] ⇌ Guanine [cytosol] | several | - | WP_020683335.1 | -
H2Otpp: H2O transport via diffusion (periplasm) | H2O [periplasm] ⇌ H2O [cytosol] | several | - | none (spontaneous) | -
H2tpp: Hydrogen transport diffusion (periplasm) | H2 [periplasm] ⇌ H2 [cytosol] | several | - | none (spontaneous) | -
HEXt2rpp: Hexanoate transport via proton symport, reversible (periplasm) | H+ [periplasm] + Hexanoate (n-C6:0) [periplasm] ⇌ H+ [cytosol] + Hexanoate (n-C6:0) [cytosol] | several | - | - | -
HISabcpp: L-histidine transport via ABC system (periplasm) | ATP [cytosol] + H2O [cytosol] + L-Histidine [periplasm] → ADP [cytosol] + H+ [cytosol] + L-Histidine [cytosol] + Phosphate [cytosol] | several | 3.6.3.21 | (WP_020682304.1 and WP_020683825.1) or (WP_020683647.1 and WP_020683648.1 and WP_020683649.1 and WP_020683650.1) | -
ICITt_kt: ICITt kt | H+ [periplasm] + Isocitrate [periplasm] ⇌ H+ [cytosol] + Isocitrate [cytosol] | several | - | WP_020683546.1 | -
ILEabcpp: L-isoleucine transport via ABC system (periplasm) | ATP [cytosol] + H2O [cytosol] + L-Isoleucine [periplasm] → ADP [cytosol] + H+ [cytosol] + L-Isoleucine [cytosol] + Phosphate [cytosol] | several | - | (WP_020683647.1 and WP_020683648.1 and WP_020683649.1 and WP_020683650.1) or (WP_020683521.1 and WP_020683522.1 and WP_026291962.1 and WP_026291963.1 and WP_026291964.1) | -
K2L4Aabcpp: KDO(2)-lipid IV A transport via ABC system (periplasm) | ATP [cytosol] + H2O [cytosol] + KDO(2)-lipid IV(A) [cytosol] → ADP [cytosol] + H+ [cytosol] + Phosphate [cytosol] + KDO(2)-lipid IV(A) [periplasm] | several | - | WP_020679333.1 or WP_020680458.1 | -
LCTSt3ipp: Lactose transport via proton aniport (periplasm) | Lactose [cytosol] + H+ [periplasm] → H+ [cytosol] + Lactose [periplasm] | several | - | WP_020681472.1 or WP_083928521.1 | -
LEUabcpp: L-leucine transport via ABC system (periplasm) | ATP [cytosol] + H2O [cytosol] + L-Leucine [periplasm] → ADP [cytosol] + H+ [cytosol] + L-Leucine [cytosol] + Phosphate [cytosol] | several | - | (WP_020683521.1 and WP_020683522.1 and WP_026291962.1 and WP_026291963.1) or (WP_020683647.1 and WP_020683648.1 and WP_020683649.1 and WP_020683650.1) or (WP_020683521.1 and WP_020683522.1 and WP_026291962.1 and WP_026291963.1 and WP_026291964.1) | -
MEOHtrpp: Methanol reversible transport via diffusion (periplasm) | Methanol [periplasm] ⇌ Methanol [cytosol] | several | - | none (spontaneous) | -
METabcpp: L-methionine transport via ABC system (periplasm) | ATP [cytosol] + H2O [cytosol] + L-Methionine [periplasm] → ADP [cytosol] + H+ [cytosol] + L-Methionine [cytosol] + Phosphate [cytosol] | several | - | WP_020683647.1 and WP_020683648.1 and WP_020683649.1 and WP_020683650.1 | -
MNt2pp: Manganese (Mn+2) transport in via proton symport (periplasm) | H+ [periplasm] + Mn2+ [periplasm] → H+ [cytosol] + Mn2+ [cytosol] | several | - | - | -
NH4t4pp: Ammonium transport out via K+ antiport (periplasm) | Potassium [cytosol] + Ammonium [periplasm] → Ammonium [cytosol] + Potassium [periplasm] | several | - | WP_020679870.1 | -
PA120abcpp: Phosphatidate transport via ABC system (n-C12:0, periplasm) | ATP [cytosol] + H2O [cytosol] + 1,2-didodecanoyl-sn-glycerol 3-phosphate [cytosol] → ADP [cytosol] + H+ [cytosol] + Phosphate [cytosol] + 1,2-didodecanoyl-sn-glycerol 3-phosphate [periplasm] | several | - | WP_020679333.1 or WP_020680458.1 | -
PA140abcpp: Phosphatidate transport via ABC system (n-C14:0, periplasm) | ATP [cytosol] + H2O [cytosol] + 1,2-ditetradecanoyl-sn-glycerol 3-phosphate [cytosol] → ADP [cytosol] + H+ [cytosol] + Phosphate [cytosol] + 1,2-ditetradecanoyl-sn-glycerol 3-phosphate [periplasm] | several | - | WP_020679333.1 or WP_020680458.1 | -
PA141abcpp: Phosphatidate transport via ABC system (n-C14:1, periplasm) | ATP [cytosol] + H2O [cytosol] + 1,2-ditetradec-7-enoyl-sn-glycerol 3-phosphate [cytosol] → ADP [cytosol] + H+ [cytosol] + Phosphate [cytosol] + 1,2-ditetradec-7-enoyl-sn-glycerol 3-phosphate [periplasm] | several | - | WP_020679333.1 or WP_020680458.1 | -
PA160abcpp: Phosphatidate transport via ABC system (n-C16:0, periplasm) | ATP [cytosol] + H2O [cytosol] + 1,2-dihexadecanoyl-sn-glycerol 3-phosphate [cytosol] → ADP [cytosol] + H+ [cytosol] + Phosphate [cytosol] + 1,2-dihexadecanoyl-sn-glycerol 3-phosphate [periplasm] | several | - | WP_020679333.1 or WP_020680458.1 | -
PA161abcpp: Phosphatidate transport via ABC system (n-C16:1, periplasm) | ATP [cytosol] + H2O [cytosol] + 1,2-dihexadec-9-enoyl-sn-glycerol 3-phosphate [cytosol] → ADP [cytosol] + H+ [cytosol] + Phosphate [cytosol] + 1,2-dihexadec-9-enoyl-sn-glycerol 3-phosphate [periplasm] | several | - | WP_020679333.1 or WP_020680458.1 | -
PA180abcpp: Phosphatidate transport via ABC system (n-C18:0, periplasm) | ATP [cytosol] + H2O [cytosol] + 1,2-dioctadecanoyl-sn-glycerol 3-phosphate [cytosol] → ADP [cytosol] + H+ [cytosol] + Phosphate [cytosol] + 1,2-dioctadecanoyl-sn-glycerol 3-phosphate [periplasm] | several | - | WP_020679333.1 or WP_020680458.1 | -
PA181abcpp: Phosphatidate transport via ABC system (n-C18:1, periplasm) | ATP [cytosol] + H2O [cytosol] + 1,2-dioctadec-11-enoyl-sn-glycerol 3-phosphate [cytosol] → ADP [cytosol] + H+ [cytosol] + Phosphate [cytosol] + 1,2-dioctadec-11-enoyl-sn-glycerol 3-phosphate [periplasm] | several | - | WP_020679333.1 or WP_020680458.1 | -
PACt3: Phenylacetic acid transport via sodium symport MSF | Sodium [periplasm] + Phenylacetic acid [periplasm] ⇌ Sodium [cytosol] + Phenylacetic acid [cytosol] | several | - | - | -
PE120abcpp: Phosphatidylethanolamine transport via ABC system (n-C12:0, periplasm) | ATP [cytosol] + H2O [cytosol] + Phosphatidylethanolamine (didodecanoyl, n-C12:0) [cytosol] → ADP [cytosol] + H+ [cytosol] + Phosphate [cytosol] + Phosphatidylethanolamine (didodecanoyl, n-C12:0) [periplasm] | several | - | WP_020679333.1 or WP_020680458.1 | -
PE140abcpp: Phosphatidylethanolamine transport via ABC system (n-C14:0, periplasm) | ATP [cytosol] + H2O [cytosol] + Phosphatidylethanolamine (ditetradecanoyl, n-C14:0) [cytosol] → ADP [cytosol] + H+ [cytosol] + Phosphate [cytosol] + Phosphatidylethanolamine (ditetradecanoyl, n-C14:0) [periplasm] | several | - | WP_020679333.1 or WP_020680458.1 | -
PE141abcpp: Phosphatidylethanolamine transport via ABC system (n-C14:1, periplasm) | ATP [cytosol] + H2O [cytosol] + Phosphatidylethanolamine (ditetradec-7-enoyl, n-C14:1) [cytosol] → ADP [cytosol] + H+ [cytosol] + Phosphate [cytosol] + Phosphatidylethanolamine (ditetradec-7-enoyl, n-C14:1) [periplasm] | several | - | WP_020679333.1 or WP_020680458.1 | -
PE160abcpp: Phosphatidylethanolamine transport via ABC system (n-C16:0, periplasm) | ATP [cytosol] + H2O [cytosol] + Phosphatidylethanolamine (dihexadecanoyl, n-C16:0) [cytosol] → ADP [cytosol] + H+ [cytosol] + Phosphate [cytosol] + Phosphatidylethanolamine (dihexadecanoyl, n-C16:0) [periplasm] | several | - | WP_020679333.1 or WP_020680458.1 | -
PE161abcpp: Phosphatidylethanolamine transport via ABC system (n-C16:1, periplasm) | ATP [cytosol] + H2O [cytosol] + Phosphatidylethanolamine (dihexadec-9enoyl, n-C16:1) [cytosol] → ADP [cytosol] + H+ [cytosol] + Phosphate [cytosol] + Phosphatidylethanolamine (dihexadec-9enoyl, n-C16:1) [periplasm] | several | - | WP_020679333.1 or WP_020680458.1 | -
PE180abcpp: Phosphatidylethanolamine transport via ABC system (n-C18:0, periplasm) | ATP [cytosol] + H2O [cytosol] + Phosphatidylethanolamine (dioctadecanoyl, n-C18:0) [cytosol] → ADP [cytosol] + H+ [cytosol] + Phosphate [cytosol] + Phosphatidylethanolamine (dioctadecanoyl, n-C18:0) [periplasm] | several | - | WP_020679333.1 or WP_020680458.1 | -
PE181abcpp: Phosphatidylethanolamine transport via ABC system (n-C18:1, periplasm) | ATP [cytosol] + H2O [cytosol] + Phosphatidylethanolamine (dioctadec-11-enoyl, n-C18:1) [cytosol] → ADP [cytosol] + H+ [cytosol] + Phosphate [cytosol] + Phosphatidylethanolamine (dioctadec-11-enoyl, n-C18:1) [periplasm] | several | - | WP_020679333.1 or WP_020680458.1 | -
PG120abcpp: Phosphatidylglycerol transport via ABC system (n-C12:0, periplasm) | ATP [cytosol] + H2O [cytosol] + Phosphatidylglycerol (didodecanoyl, n-C12:0) [cytosol] → ADP [cytosol] + H+ [cytosol] + Phosphate [cytosol] + Phosphatidylglycerol (didodecanoyl, n-C12:0) [periplasm] | several | - | WP_020679333.1 or WP_020680458.1 | -
PG140abcpp: Phosphatidylglycerol transport via ABC system (n-C14:0, periplasm) | ATP [cytosol] + H2O [cytosol] + Phosphatidylglycerol (ditetradecanoyl, n-C14:0) [cytosol] → ADP [cytosol] + H+ [cytosol] + Phosphate [cytosol] + Phosphatidylglycerol (ditetradecanoyl, n-C14:0) [periplasm] | several | - | WP_020679333.1 or WP_020680458.1 | -
PG141abcpp: Phosphatidylglycerol transport via ABC system (n-C14:1, periplasm) | ATP [cytosol] + H2O [cytosol] + Phosphatidylglycerol (ditetradec-7-enoyl, n-C14:1) [cytosol] → ADP [cytosol] + H+ [cytosol] + Phosphate [cytosol] + Phosphatidylglycerol (ditetradec-7-enoyl, n-C14:1) [periplasm] | several | - | WP_020679333.1 or WP_020680458.1 | -
PG160abcpp: Phosphatidylglycerol transport via ABC system (n-C16:0, periplasm) | ATP [cytosol] + H2O [cytosol] + Phosphatidylglycerol (dihexadecanoyl, n-C16:0) [cytosol] → ADP [cytosol] + H+ [cytosol] + Phosphate [cytosol] + Phosphatidylglycerol (dihexadecanoyl, n-C16:0) [periplasm] | several | - | WP_020679333.1 or WP_020680458.1 | -
PG161abcpp: Phosphatidylglycerol transport via ABC system (n-C16:1, periplasm) | ATP [cytosol] + H2O [cytosol] + Phosphatidylglycerol (dihexadec-9-enoyl, n-C16:1) [cytosol] → ADP [cytosol] + H+ [cytosol] + Phosphate [cytosol] + Phosphatidylglycerol (dihexadec-9-enoyl, n-C16:1) [periplasm] | several | - | WP_020679333.1 or WP_020680458.1 | -
PG180abcpp: Phosphatidylglycerol transport via ABC system (n-C18:0, periplasm) | ATP [cytosol] + H2O [cytosol] + Phosphatidylglycerol (dioctadecanoyl, n-C18:0) [cytosol] → ADP [cytosol] + H+ [cytosol] + Phosphate [cytosol] + Phosphatidylglycerol (dioctadecanoyl, n-C18:0) [periplasm] | several | - | WP_020679333.1 or WP_020680458.1 | -
PG181abcpp: Phosphatidylglycerol transport via ABC system (n-C18:1, periplasm) | ATP [cytosol] + H2O [cytosol] + Phosphatidylglycerol (dioctadec-11-enoyl, n-C18:1) [cytosol] → ADP [cytosol] + H+ [cytosol] + Phosphate [cytosol] + Phosphatidylglycerol (dioctadec-11-enoyl, n-C18:1) [periplasm] | several | - | WP_020679333.1 or WP_020680458.1 | -
PGP120abcpp: Phosphatidylglycerophosphate transport via ABC system (n-C12:0, periplasm) | ATP [cytosol] + H2O [cytosol] + Phosphatidylglycerophosphate (didodecanoyl, n-C12:0) [cytosol] → ADP [cytosol] + H+ [cytosol] + Phosphate [cytosol] + Phosphatidylglycerophosphate (didodecanoyl, n-C12:0) [periplasm] | several | - | WP_020679333.1 or WP_020680458.1 | -
PGP140abcpp: Phosphatidylglycerophosphate transport via ABC system (n-C14:0, periplasm) | ATP [cytosol] + H2O [cytosol] + Phosphatidylglycerophosphate (ditetradecanoyl, n-C14:0) [cytosol] → ADP [cytosol] + H+ [cytosol] + Phosphate [cytosol] + Phosphatidylglycerophosphate (ditetradecanoyl, n-C14:0) [periplasm] | several | - | WP_020679333.1 or WP_020680458.1 | -
PGP141abcpp: Phosphatidylglycerophosphate transport via ABC system (n-C14:1, periplasm) | ATP [cytosol] + H2O [cytosol] + Phosphatidylglycerophosphate (ditetradec-7-enoyl, n-C14:1) [cytosol] → ADP [cytosol] + H+ [cytosol] + Phosphate [cytosol] + Phosphatidylglycerophosphate (ditetradec-7-enoyl, n-C14:1) [periplasm] | several | - | WP_020679333.1 or WP_020680458.1 | -
PGP160abcpp: Phosphatidylglycerophosphate transport via ABC system (n-C16:0, periplasm) | ATP [cytosol] + H2O [cytosol] + Phosphatidylglycerophosphate (dihexadecanoyl, n-C16:0) [cytosol] → ADP [cytosol] + H+ [cytosol] + Phosphate [cytosol] + Phosphatidylglycerophosphate (dihexadecanoyl, n-C16:0) [periplasm] | several | - | WP_020679333.1 or WP_020680458.1 | -
PGP161abcpp: Phosphatidylglycerophosphate transport via ABC system (n-C16:1, periplasm) | ATP [cytosol] + H2O [cytosol] + Phosphatidylglycerophosphate (dihexadec-9-enoyl, n-C16:1) [cytosol] → ADP [cytosol] + H+ [cytosol] + Phosphate [cytosol] + Phosphatidylglycerophosphate (dihexadec-9-enoyl, n-C16:1) [periplasm] | several | - | WP_020679333.1 or WP_020680458.1 | -
PGP180abcpp: Phosphatidylglycerophosphate transport via ABC system (n-C18:0, periplasm) | ATP [cytosol] + H2O [cytosol] + Phosphatidylglycerophosphate (dioctadecanoyl, n-C18:0) [cytosol] → ADP [cytosol] + H+ [cytosol] + Phosphate [cytosol] + Phosphatidylglycerophosphate (dioctadecanoyl, n-C18:0) [periplasm] | several | - | WP_020679333.1 or WP_020680458.1 | -
PGP181abcpp: Phosphatidylglycerophosphate transport via ABC system (n-C18:1, periplasm) | ATP [cytosol] + H2O [cytosol] + Phosphatidylglycerophosphate (dioctadec-11-enoyl, n-C18:1) [cytosol] → ADP [cytosol] + H+ [cytosol] + Phosphate [cytosol] + Phosphatidylglycerophosphate (dioctadec-11-enoyl, n-C18:1) [periplasm] | several | - | WP_020679333.1 or WP_020680458.1 | -
PIt7ipp: Phosphate transport in via three Na+ symporter (periplasm) | 3 Sodium [periplasm] + Phosphate [periplasm] → 3 Sodium [cytosol] + Phosphate [cytosol] | several | - | WP_020681666.1 | -
PPAt2pp: H+/Propionate symporter (periplasm) | H+ [periplasm] + Propionate (n-C3:0) [periplasm] → H+ [cytosol] + Propionate (n-C3:0) [cytosol] | several | - | WP_026291737.1 | -
PPAt4pp: Na+/Propionate symporter (periplasm) | Sodium [periplasm] + Propionate (n-C3:0) [periplasm] → Sodium [cytosol] + Propionate (n-C3:0) [cytosol] | several | - | WP_020681973.1 or WP_026291737.1 | -
PPPNt2rpp: 3-phenylpropionate transport via proton symport, reversible (periplasm) | H+ [periplasm] + Phenylpropanoate [periplasm] ⇌ H+ [cytosol] + Phenylpropanoate [cytosol] | several | - | WP_020680757.1 | -
PROabcpp: L-proline transport via ABC system (periplasm) | ATP [cytosol] + H2O [cytosol] + L-Proline [periplasm] → ADP [cytosol] + H+ [cytosol] + Phosphate [cytosol] + L-Proline [cytosol] | several | - | (WP_020679394.1 and WP_020679395.1 and WP_020679396.1) or (WP_020683647.1 and WP_020683648.1 and WP_020683649.1 and WP_020683650.1) | -
PROt2rpp: L-proline reversible transport via proton symport (periplasm) | H+ [periplasm] + L-Proline [periplasm] ⇌ H+ [cytosol] + L-Proline [cytosol] | several | - | - | -
PROGLYabcpp: L-Prolinylglycine (Pro-Gly) transport via ABC system (periplasm) | ATP [cytosol] + H2O [cytosol] + L-Prolinylglycine [periplasm] → ADP [cytosol] + H+ [cytosol] + Phosphate [cytosol] + L-Prolinylglycine [cytosol] | several | - | (WP_020680300.1 and WP_020680302.1 and WP_020683140.1 and WP_020683142.1 and WP_020683144.1) or (WP_020680300.1 and WP_020680302.1 and WP_020683140.1 and WP_020683144.1 and WP_020683360.1) or (WP_020680302.1 and WP_020683142.1 and WP_020683144.1 and WP_020683361.1 and WP_026291566.1) | -
PROt4pp: Na+/Proline-L symporter (periplasm) | Sodium [periplasm] + L-Proline [periplasm] → Sodium [cytosol] + L-Proline [cytosol] | several | - | WP_020681973.1 | -
PTRCabcpp: Putrescine transport via ABC system (periplasm) | ATP [cytosol] + H2O [cytosol] + Putrescine [periplasm] → ADP [cytosol] + H+ [cytosol] + Phosphate [cytosol] + Putrescine [cytosol] | several | 3.6.3.31 | WP_020680666.1 or (WP_020682151.1 and WP_020682152.1 and WP_020682153.1 and WP_020682154.1) | -
PTRCt2pp: Putrescine transport in via proton symport | H+ [periplasm] + Putrescine [periplasm] → H+ [cytosol] + Putrescine [cytosol] | several | - | WP_020680891.1 | -
PYRt2rpp: Pyruvate reversible transport via proton symport (periplasm) | H+ [periplasm] + Pyruvate [periplasm] ⇌ H+ [cytosol] + Pyruvate [cytosol] | several | - | WP_026291737.1 | -
PYRt4pp: Pyruvate transport via sodium symport | Sodium [periplasm] + Pyruvate [periplasm] → Sodium [cytosol] + Pyruvate [cytosol] | several | - | WP_026291737.1 | -
RIBabcpp: D-ribose transport via ABC system (periplasm) | ATP [cytosol] + H2O [cytosol] + D-Ribose [periplasm] → ADP [cytosol] + H+ [cytosol] + Phosphate [cytosol] + D-Ribose [cytosol] | several | 3.6.3.17 | WP_020683186.1 or (WP_020679293.1 and WP_020679399.1 and WP_026291688.1) or (WP_020679399.1 and WP_020683186.1 and WP_026291688.1) or (WP_020683921.1 and WP_020683922.1 and WP_083928538.1) or (WP_020683830.1 and WP_020683922.1 and WP_020683923.1 and WP_083928538.1) or (WP_020683921.1 and WP_020683922.1 and WP_020683923.1 and WP_083928538.1) | -
SALCHS4abcpp: Salmochelin S4 transport via ABC system periplasm | ATP [cytosol] + H2O [cytosol] + Salmochelin-S4 [cytosol] → ADP [cytosol] + H+ [cytosol] + Phosphate [cytosol] + Salmochelin-S4 [periplasm] | several | - | WP_020682260.1 | -
SPMDt3pp: Spermidine transport out via proton antiport (periplasm) | Spermidine [cytosol] + H+ [periplasm] → H+ [cytosol] + Spermidine [periplasm] | several | - | WP_020680722.1 | -
T4HCINNMtpp: T4HCINNM transport via diffusion  periplasm | Trans 4 Hydroxycinnamate [periplasm] ⇌ Trans 4 Hydroxycinnamate [cytosol] | several | - | - | -
TAURabcpp: Taurine transport via ABC system (periplasm) | ATP [cytosol] + H2O [cytosol] + Taurine [periplasm] → ADP [cytosol] + H+ [cytosol] + Phosphate [cytosol] + Taurine [cytosol] | several | 3.6.3.36 | - | -
THRabcpp: L-threonine transport via ABC system (periplasm) | ATP [cytosol] + H2O [cytosol] + L-Threonine [periplasm] → ADP [cytosol] + H+ [cytosol] + Phosphate [cytosol] + L-Threonine [cytosol] | several | - | WP_020683521.1 and WP_020683522.1 and WP_026291962.1 and WP_026291963.1 and WP_026291964.1 | -
TYRt2rpp: L-tyrosine reversible transport via proton symport (periplasm) | H+ [periplasm] + L-Tyrosine [periplasm] ⇌ H+ [cytosol] + L-Tyrosine [cytosol] | several | - | WP_020682726.1 | -
UREAtpp: Urea transport via facilitate diffusion (periplasm) | Urea [periplasm] ⇌ Urea [cytosol] | several | - | WP_020682654.1 | -
VALabcpp: L-valine transport via ABC system (periplasm) | ATP [cytosol] + H2O [cytosol] + L-Valine [periplasm] → ADP [cytosol] + H+ [cytosol] + Phosphate [cytosol] + L-Valine [cytosol] | several | - | (WP_020683647.1 and WP_020683648.1 and WP_020683649.1 and WP_020683650.1) or (WP_020683521.1 and WP_020683522.1 and WP_026291962.1 and WP_026291963.1 and WP_026291964.1) | -
XANt2pp: Xanthine transport in via proton symport (periplasm) | H+ [periplasm] + Xanthine [periplasm] → H+ [cytosol] + Xanthine [cytosol] | several | - | WP_020682646.1 or WP_020683335.1 | -
ARBt2rpp: L-arabinose transport via proton symport (periplasm) | L-Arabinose [periplasm] + H+ [periplasm] ⇌ L-Arabinose [cytosol] + H+ [cytosol] | several | - | - | -
ARBt3ipp: L-arabinose transport via proton antiport (periplasm) | L-Arabinose [cytosol] + H+ [periplasm] → H+ [cytosol] + L-Arabinose [periplasm] | several | - | WP_020681472.1 or WP_083928521.1 | -
ARGabcpp: L-arginine transport via ABC system (periplasm) | ATP [cytosol] + H2O [cytosol] + L-Arginine [periplasm] → ADP [cytosol] + L-Arginine [cytosol] + H+ [cytosol] + Phosphate [cytosol] | several | 3.6.3.21 | (WP_020682304.1 and WP_020683825.1) or (WP_020683647.1 and WP_020683648.1 and WP_020683649.1 and WP_020683650.1) | -
ARGt3pp: L-arginine transport out via proton antiport (cytoplasm to periplasm) | L-Arginine [cytosol] + H+ [periplasm] → H+ [cytosol] + L-Arginine [periplasm] | several | - | WP_020682223.1 | -
CYSabcpp: L-cysteine uptake via ABC system (periplasm) | ATP [cytosol] + H2O [cytosol] + L-Cysteine [periplasm] → ADP [cytosol] + L-Cysteine [cytosol] + H+ [cytosol] + Phosphate [cytosol] | several | 3.6.3.21 | WP_020680186.1 and WP_020682303.1 and WP_020683824.1 | -
CYStpp: L-cysteine export via facilitated transport | L-Cysteine [cytosol] → L-Cysteine [periplasm] | several | - | WP_020680736.1 or WP_026291918.1 | -
DARBt2rpp: D-arabinose transport via proton symport (periplasm) | H+ [periplasm] + D Arabinose [periplasm] → H+ [cytosol] + D Arabinose [cytosol] | several | - | WP_020683706.1 | -
DARBt3ipp: D-arabinose transport via proton antiport (periplasm) | H+ [periplasm] + D Arabinose [cytosol] → H+ [cytosol] + D Arabinose [periplasm] | several | - | WP_020681472.1 or WP_020683183.1 or WP_083928521.1 | -
GTHRDabc2pp: Glutathione export via ABC system (cytoplasm to periplasm) | ATP [cytosol] + Reduced glutathione [cytosol] + H2O [cytosol] → ADP [cytosol] + H+ [cytosol] + Phosphate [cytosol] + Reduced glutathione [periplasm] | several | - | WP_040879950.1 | -
GTHRDabcpp: Reduced glutathione via ABC system (periplasm) | ATP [cytosol] + H2O [cytosol] + Reduced glutathione [periplasm] → ADP [cytosol] + Reduced glutathione [cytosol] + H+ [cytosol] + Phosphate [cytosol] | several | - | (WP_020680530.1 and WP_020680610.1 and WP_020680612.1 and WP_020683140.1) or (WP_020680530.1 and WP_020680612.1 and WP_020681935.1 and WP_020683140.1) or (WP_020680530.1 and WP_020681935.1 and WP_020683140.1 and WP_026291699.1) | -
INDOLEt2pp: Indole transport via proton symport, irreversible (periplasm) | H+ [cytosol] + Indole [cytosol] → H+ [periplasm] + Indole [periplasm] | several | - | WP_020682840.1 or (WP_020682840.1 and WP_020682841.1) or (WP_020682840.1 and WP_020682841.1 and WP_020683627.1) | -
INDOLEt2rpp: Indole transport via proton symport, reversible (periplasm) | H+ [periplasm] + Indole [periplasm] ⇌ H+ [cytosol] + Indole [cytosol] | several | - | - | -
LYSabcpp: L-lysine transport via ABC system (periplasm) | ATP [cytosol] + H2O [cytosol] + L-Lysine [periplasm] → ADP [cytosol] + H+ [cytosol] + L-Lysine [cytosol] + Phosphate [cytosol] | several | 3.6.3.21 | (WP_020682304.1 and WP_020683825.1) or (WP_020679423.1 and WP_020679424.1 and WP_020679427.1 and WP_020681103.1) or (WP_020681103.1 and WP_020681104.1 and WP_020681565.1 and WP_020682304.1) | -
LYSt3pp: L-lysine transport out via proton antiport (cytoplasm to periplasm) | L-Lysine [cytosol] + H+ [periplasm] → H+ [cytosol] + L-Lysine [periplasm] | several | - | WP_020680258.1 or WP_020682223.1 | -
MELIBt2pp: Melibiose transport in via symport (periplasm) | H+ [periplasm] + Melibiose [periplasm] → H+ [cytosol] + Melibiose [cytosol] | several | - | WP_020682061.1 or WP_083928463.1 | -
MELIBt3ipp: Melibiose transport in via antiport (periplasm) | Melibiose [cytosol] + H+ [periplasm] → H+ [cytosol] + Melibiose [periplasm] | several | - | WP_020681472.1 or WP_083928521.1 | -